Organism: Trifolium pratense
Source: MapMan bin assignment (PLAZA 5.0)

Genes assigned to this bin (1):
- TPR.G6794

MapMan bin: Amino acid metabolism > biosynthesis > aspartate family > aspartate-derived amino acids > isoleucine > acetolactate synthase complex > regulatory subunit
Identifier: 4.1.2.2.8.3.2
Parent bin: Amino acid metabolism > biosynthesis > aspartate family > aspartate-derived amino acids > isoleucine > acetolactate synthase complex
